Lysine biosynthesis in Actinoalloteichus hoggarensis DSM 45943

Genome GCF_002234535.1 (Actinomycetota); 11 of 12 orthologous groups present.

- MetL1, Aspartate kinase (COG0527; EC 2.7.2.4): AHOG_RS01045 (WP_093939694.1, 421 aa)
  L-aspartate + ATP = 4-phospho-L-aspartate + ADP
- Asd, Aspartate-semialdehyde dehydrogenase (COG0136; EC 1.2.1.11): AHOG_RS01050 (WP_281258064.1, 361 aa)
  L-aspartate 4-semialdehyde + phosphate + NADP(+) = 4-phospho-L-aspartate + NADPH + H(+)
- DapA, 4-hydroxy-tetrahydrodipicolinate synthase (COG0329; EC 4.3.3.7): AHOG_RS08895 (WP_093940920.1, 318 aa), AHOG_RS09525 (WP_093941030.1, 318 aa), AHOG_RS15055 (WP_093941924.1, 305 aa), AHOG_RS16880 (WP_211290424.1, 419 aa), AHOG_RS16925 (WP_093942224.1, 346 aa), AHOG_RS20690 (WP_093942824.1, 306 aa)
  L-aspartate 4-semialdehyde + pyruvate = (2S,4S)-4-hydroxy-2,3,4,5-tetrahydrodipicolinate + H2O + H(+)
- DapB, 4-hydroxy-tetrahydrodipicolinate reductase (COG0289; EC 1.17.1.8): AHOG_RS08845 (WP_093940912.1, 256 aa)
  (1) (S)-2,3,4,5-tetrahydrodipicolinate + NAD(+) + H2O = (2S,4S)-4-hydroxy-2,3,4,5-tetrahydrodipicolinate + NADH + H(+). (2) (S)-2,3,4,5-tetrahydrodipicolinate + NADP(+) + H2O = (2S,4S)-4-hydroxy-2,3,4,5-tetrahydrodipicolinate + NADPH + H(+)
- DapD, Tetrahydrodipicolinate N-succinyltransferase (COG2171; EC 2.3.1.117): AHOG_RS04300 (WP_211290521.1, 334 aa)
  (S)-2,3,4,5-tetrahydrodipicolinate + succinyl-CoA + H2O = (S)-2-succinylamino-6-oxoheptanedioate + CoA
- AbgB, N-acetyldiaminopimelate deacetylase (COG1473; EC 3.5.1.47): AHOG_RS25070 (WP_093943510.1, 455 aa), AHOG_RS25075 (WP_093943511.1, 408 aa), AHOG_RS27720 (WP_093944879.1, 424 aa)
  N-acetyl-(2S,6S)-2,6-diaminopimelate + H2O = (2S,6S)-2,6-diaminopimelate + acetate
- DapF, Diaminopimelate epimerase (COG0253; EC 5.1.1.7): AHOG_RS08130 (WP_093940800.1, 290 aa)
  (2S,6S)-2,6-diaminopimelate = meso-2,6-diaminopimelate
- LysA, Diaminopimelate decarboxylase (COG0019; EC 4.1.1.20): AHOG_RS05350 (WP_093940357.1, 400 aa), AHOG_RS06720 (WP_093940575.1, 473 aa)
  meso-2,6-diaminopimelate + H(+) = L-lysine + CO2
- ARO8, 2-aminoadipate aminotransferase (COG1167; EC 2.6.1.39): AHOG_RS03910 (WP_093940135.1, 504 aa), AHOG_RS23810 (WP_211290484.1, 484 aa), AHOG_RS26670 (WP_093943766.1, 496 aa), AHOG_RS28105 (WP_093944893.1, 440 aa)
  L-2-aminoadipate + 2-oxoglutarate = 2-oxoadipate + L-glutamate
- LysX, LysW-2-aminoadipate ligase (COG0189; EC 6.3.2.43): AHOG_RS03635 (WP_245856542.1, 382 aa), AHOG_RS05195 (WP_157736646.1, 322 aa), AHOG_RS09285 (WP_245856664.1, 326 aa), AHOG_RS11810 (WP_093941402.1, 295 aa), AHOG_RS25865 (WP_245856449.1, 251 aa)
  [amino-group carrier protein]-C-terminal-L-glutamate + L-2-aminoadipate + ATP = [amino-group carrier protein]-C-terminal-N-(1,4-dicarboxybutan-1-yl)-L-glutamine + ADP + phosphate + H(+)
- Saccharopine reductase, EC 1.5.1.10 (COG1748): AHOG_RS03240 (WP_093940029.1, 338 aa)
Not found in this genome: Lys2b (COG3320)
